Ectoine biosynthesis in Sinorhizobium saheli

Class: Amine and polyamine biosynthesis. Proteins placed by automatic annotation (unreviewed entries).

Sub-pathway: L-ectoine from L-aspartate 4-semialdehyde
Step 1 of 3: diaminobutyrate--2-oxoglutarate transaminase (EC 2.6.1.76). Genes: ATB98_00750 (A0A178XW26)
  L-2,4-diaminobutanoate + 2-oxoglutarate = L-aspartate 4-semialdehyde + L-glutamate [RHEA:11160]
